# Nutrient uptake > nitrogen assimilation > aspartate aminotransferase

Organism: Chlamydomonas reinhardtii
Source: MapMan bin assignment (PLAZA 5.0)

Genes assigned to this bin (3):
- CHLRE_09g387726v5 (uncharacterized protein)
- CHLRE_06g257950v5 (uncharacterized protein)
- CHLRE_02g097900v5 (uncharacterized protein)

Identifier: 25.1.6
Parent bin: Nutrient uptake > nitrogen assimilation
